Phosphatidylcholine biosynthesis in Tuber melanosporum Mel28

Class: Phospholipid metabolism. Proteins placed by automatic annotation (unreviewed entries).

Member: phosphatidylethanolamine N-methyltransferase (EC 2.1.1.17). Genes: GSTUM_00010045001 (D5GL74)
  a 1,2-diacyl-sn-glycero-3-phosphoethanolamine + S-adenosyl-L-methionine = a 1,2-diacyl-sn-glycero-3-phospho-N-methylethanolamine + S-adenosyl-L-homocysteine + H(+) [RHEA:11164]
Member: phosphatidyl-N-methylethanolamine N-methyltransferase (EC 2.1.1.71). Genes: GSTUM_00003480001 (D5GA05)
  a 1,2-diacyl-sn-glycero-3-phospho-N,N-dimethylethanolamine + S-adenosyl-L-methionine = a 1,2-diacyl-sn-glycero-3-phosphocholine + S-adenosyl-L-homocysteine + H(+) [RHEA:32739]
  a 1,2-diacyl-sn-glycero-3-phospho-N-methylethanolamine + S-adenosyl-L-methionine = a 1,2-diacyl-sn-glycero-3-phospho-N,N-dimethylethanolamine + S-adenosyl-L-homocysteine + H(+) [RHEA:32735]
Other members. Genes: GSTUM_00006032001 (D5GD00)
